Organism: Subsaximicrobium wynnwilliamsii. Proteins placed by automatic annotation (unreviewed entries).

Sub-pathway: N(2)-acetyl-L-ornithine from L-glutamate
Step 2 of 4: acetylglutamate kinase (EC 2.7.2.8). Genes: argB (ESY86_02230, A0A5C6ZL90)
  N-acetyl-L-glutamate + ATP = N-acetyl-L-glutamyl 5-phosphate + ADP [RHEA:14629]
Step 3 of 4: N-acetyl-gamma-glutamyl-phosphate reductase (EC 1.2.1.38). Genes: argC (ESY86_02250, A0A5C6ZLY0)
  N-acetyl-L-glutamate 5-semialdehyde + phosphate + NADP(+) = N-acetyl-L-glutamyl 5-phosphate + NADPH + H(+) [RHEA:21588]

Sub-pathway: carbamoyl phosphate from bicarbonate
Step 1 of 1: carbamoyl-phosphate synthase (glutamine-hydrolyzing) (EC 6.3.5.5). Genes: carA (ESY86_14970, A0A5C6ZH56)
  hydrogencarbonate + L-glutamine + 2 ATP + H2O = carbamoyl phosphate + L-glutamate + 2 ADP + phosphate + 2 H(+) [RHEA:18633]
  L-glutamine + H2O = L-glutamate + NH4(+) [RHEA:15889]

Sub-pathway: L-arginine from L-ornithine and carbamoyl phosphate
Step 3 of 3: argininosuccinate lyase (EC 4.3.2.1). Genes: argH (ESY86_02220, A0A5C6ZKN2)
  2-(N(omega)-L-arginino)succinate = fumarate + L-arginine [RHEA:24020]

Not placed at a step:
Member: N-succinylornithine carbamoyltransferase (EC 2.1.3.11). Genes: argF' (ESY86_02235, A0A5C6ZMY4)
  N(2)-succinyl-L-ornithine + carbamoyl phosphate = N(2)-succinyl-L-citrulline + phosphate + H(+) [RHEA:25884]
Other members. Genes: ESY86_02255 (A0A5C6ZQ53)

Pathway: L-arginine biosynthesis (amino-acid biosynthesis) in Subsaximicrobium wynnwilliamsii.
